# Butanoate metabolism - Parabacteroides vesiculifaciens ASD2025
KEGG pathway pves00650
Organism: Parabacteroides vesiculifaciens ASD2025
Derived from the reference map by orthology, which does not show that the pathway is active here.
Only part of this genome's gene assignments is listed here.
Class: Metabolism > Carbohydrate metabolism

Reactions:
Pyruvate => Acetyl-CoA. Acetyl-CoA + Formate <=> CoA + Pyruvate (R00212, EC 2.3.1.54). Catalysed by formate C-acetyltransferase: pflB (ACPYIV_19165).
Pyruvate => (S)-2-Acetolactate. (S)-2-Acetolactate + CO2 <=> 2 Pyruvate (R00226, EC 2.2.1.6). Catalysed by acetolactate synthase I/III small subunit: ilvN (ACPYIV_11390).
Pyruvate => Acetyl-CoA. 2 Reduced ferredoxin + Acetyl-CoA + CO2 + 2 H+ <=> 2 Oxidized ferredoxin + Pyruvate + CoA (R01196, EC 1.2.7.1). Catalysed by pyruvate-ferredoxin/flavodoxin oxidoreductase: nifJ (ACPYIV_03960).
